Brevibacillus laterosporus E7593-50
===================================

Carbohydrate-active enzymes of this genome, by CAZy family (locus or protein name [GenBank protein]).
Taxonomy ID: 1465
Lineage: cellular organisms; Bacteria; Bacillati; Bacillota; Bacilli; Caryophanales; Paenibacillaceae; Brevibacillus
Glycoside Hydrolases (GH) in 37 proteins; GlycosylTransferases (GT) in 33 proteins; Carbohydrate Esterases (CE) in 8 proteins; Auxiliary Activitys (AA) in 2 proteins; Carbohydrate-Binding Modules (CBM) in 16 proteins

GH1 (4): D5F52_10065 [AYB38578.1]; D5F52_10060 [AYB38577.1]; D5F52_08385 [AYB38277.1]; D5F52_14065 [AYB39301.1]
GH3 (1): D5F52_05770 [AYB37829.1]
GH4 (2): D5F52_25825 [AYB41368.1]; D5F52_03265 [AYB37380.1]
GH8 (1): D5F52_15280 (fragment) [AYB39529.1]
GH13 (1): D5F52_15225 (TreC) [AYB39520.1]
GH18 (4): D5F52_17275 [AYB39871.1]; D5F52_16505 [AYB39730.1]; D5F52_18220 [AYB40046.1]; D5F52_16985 [AYB39820.1]
GH18+CBM2 (1): D5F52_05890 [AYB37851.1]
GH23 (5): D5F52_10590 [AYB38677.1]; D5F52_08955 [AYB38375.1]; D5F52_15350 [AYB39541.1]; D5F52_04730 (fragment) [AYB37644.1]; D5F52_20880 [AYB40485.1]
GH25 (3): D5F52_16040 (fragment) [AYB39663.1]; D5F52_15265 (fragment) [AYB39526.1]; D5F52_15260 (fragment) [AYB39525.1]
GH31 (1): D5F52_23555 [AYB40974.1]
GH38 (1): D5F52_08265 [AYB38259.1]
GH73 (6): D5F52_00155 [AYB36822.1]; D5F52_13275 [AYB39154.1]; D5F52_16075 [AYB39666.1]; D5F52_17730 [AYB39952.1]; D5F52_01400 [AYB37033.1]; D5F52_24050 [AYB41069.1]
GH84 (1): D5F52_13870 [AYB39266.1]
GH126 (1): D5F52_24240 [AYB41096.1]
GH170 (1): D5F52_25840 [AYB41371.1]
GH171 (1): D5F52_05765 [AYB37828.1]
GH171+CE4 (1): D5F52_17080 [AYB39839.1]
GT1 (3): D5F52_08250 [AYB38258.1]; D5F52_17610 [AYB39932.1]; D5F52_03045 [AYB37338.1]
GT2 (11): D5F52_21590 [AYB40619.1]; D5F52_05350 [AYB37756.1]; D5F52_12650 [AYB39053.1]; D5F52_01295 [AYB37012.1]; D5F52_10185 [AYB38598.1]; D5F52_21585 (fragment) [AYB40618.1]; D5F52_01300 [AYB37013.1]; D5F52_24255 [AYB41099.1]; D5F52_01270 [AYB37007.1]; D5F52_11270 [AYB38801.1]; D5F52_16535 [AYB39735.1]
GT4 (5): D5F52_10195 [AYB38600.1]; D5F52_10245 [AYB38609.1]; D5F52_10335 (BshA) [AYB38627.1]; D5F52_14420 [AYB39367.1]; D5F52_10175 [AYB38596.1]
GT26 (1): D5F52_22395 [AYB40768.1]
GT28 (3): D5F52_01720 (MurG) [AYB37093.1]; D5F52_20145 [AYB40354.1]; D5F52_23100 [AYB40889.1]
GT51 (4): D5F52_22000 [AYB40697.1]; D5F52_25000 [AYB41230.1]; D5F52_16770 [AYB39777.1]; D5F52_25290 [AYB41287.1]
GT119 (4): D5F52_01715 (SpovE) [AYB37092.1]; D5F52_11975 (FtsW) [AYB38930.1]; D5F52_11760 [AYB38892.1]; D5F52_13710 (RodA) [AYB39237.1]
GT121 (1): D5F52_14400 [AYB41572.1]
GTnc (1): D5F52_14415 [AYB39366.1]
CE4 (5): D5F52_10055 [AYB38576.1]; D5F52_23630 [AYB41638.1]; D5F52_19750 (PdaB) [AYB40279.1]; D5F52_02970 [AYB37324.1]; D5F52_06515 [AYB37958.1]
CE9 (1): D5F52_10160 (NagA) [AYB38593.1]
CE14 (1): D5F52_10340 (Bshb1) [AYB38628.1]
AA10 (1): D5F52_15275 [AYB39528.1]
AA10+CBM5+CBM5 (1): D5F52_15270 [AYB39527.1]
CBM5+GH18 (1): D5F52_15680 [AYB39604.1]
CBM13 (2): D5F52_03745 [AYB37457.1]; D5F52_07260 [AYB38097.1]
CBM50 (9): D5F52_09720 [AYB38513.1]; D5F52_12435 [AYB39013.1]; D5F52_03095 [AYB37348.1]; D5F52_13805 [AYB39255.1]; D5F52_17790 [AYB39964.1]; D5F52_21140 [AYB40535.1]; D5F52_11355 [AYB38817.1]; D5F52_03815 [AYB41479.1]; D5F52_13625 [AYB39221.1]
CBM50+CBM50 (1): D5F52_22120 [AYB40719.1]
CBM50+CBM50+GH18 (1): D5F52_05820 [AYB37838.1]